# RNA biosynthesis > RNA polymerase II-dependent transcription > RNA polymerase-II phosphorylation/dephosphorylation > CTDK-I protein kinase complex

Organism: Eucalyptus grandis
Source: MapMan bin assignment (PLAZA 5.0)

RNA biosynthesis > RNA polymerase II-dependent transcription > RNA polymerase-II phosphorylation/dephosphorylation > CTDK-I protein kinase complex > catalytic component CDKC-1/CTK1 (2):
LOC104418270, LOC104421427

RNA biosynthesis > RNA polymerase II-dependent transcription > RNA polymerase-II phosphorylation/dephosphorylation > CTDK-I protein kinase complex > T-class cyclin regulatory component (1):
- LOC104444614 (cyclin-T1-5)

Identifier: 15.3.2.1
Parent bin: RNA biosynthesis > RNA polymerase II-dependent transcription > RNA polymerase-II phosphorylation/dephosphorylation
Child terms with annotated genes: RNA biosynthesis > RNA polymerase II-dependent transcription > RNA polymerase-II phosphorylation/dephosphorylation > CTDK-I protein kinase complex > catalytic component CDKC-1/CTK1 (2); RNA biosynthesis > RNA polymerase II-dependent transcription > RNA polymerase-II phosphorylation/dephosphorylation > CTDK-I protein kinase complex > T-class cyclin regulatory component (1)
